Organism: Arenimonas caeni. Proteins placed by automatic annotation (unreviewed entries).

Sub-pathway: (R)-lactate from methylglyoxal
Step 2 of 2: hydroxyacylglutathione hydrolase (EC 3.1.2.6). Genes: gloB (C6N40_00100, A0A2P6MC74)
  an S-(2-hydroxyacyl)glutathione + H2O = a 2-hydroxy carboxylate + glutathione + H(+) [RHEA:21864]

Pathway: methylglyoxal degradation (secondary metabolite metabolism) in Arenimonas caeni.
